Valine, leucine, and isoleucine metabolism in Proteiniclasticum ruminis DSM 24773
Subsystem of EMBL GEMs Proteiniclasticum ruminis DSM 24773, a genome-scale metabolic model of Proteiniclasticum ruminis DSM 24773. It holds 7 reactions and 3 genes.
The model file names no subsystems; reactions are grouped by the subsystem or pathway that their identifiers have in BiGG, VMH, KEGG or MetaCyc, so a group may be only a fragment of its pathway.

1. 3-hydroxyisobutyryl-CoA hydrolase (3HBCOAHL), EC 3.1.2.4
   H2O + (S)-3-Hydroxyisobutyryl-CoA → Coenzyme A + H+ + 3-Hydroxy-2-methylpropanoate  (cytosol)

2. 3-hydroxyisobutyrate dehydrogenase (HIBDkt), EC 1.1.1.35
   Nicotinamide adenine dinucleotide + 3-Hydroxy-2-methylpropanoate → H+ + Nicotinamide adenine dinucleotide - reduced + (S)-Methylmalonate semialdehyde  (cytosol)

3. Acyl CoA dehydrogenase  isobutyryl CoA (ACOADH2), EC 1.3.99.2
   O2 + 2 Isobutyryl-CoA → 2 H2O + 2 2-Methylprop-2-enoyl-CoA  (cytosol)
   Genes: WP_031574034.1

4. Isoleucine transaminase (ILETA), EC 2.6.1.42
   2-Oxoglutarate + L-Isoleucine ⇌ (S)-3-Methyl-2-oxopentanoate + L-Glutamate  (cytosol)
   Genes: WP_031575752.1 or WP_031577906.1

5. Leucine transaminase (LEUTA), EC 2.6.1.67
   2-Oxoglutarate + L-Leucine ⇌ 4-Methyl-2-oxopentanoate + L-Glutamate  (cytosol)
   Genes: WP_031575752.1 or WP_031577906.1

6. Valine transaminase (VALTA), EC 2.6.1.6
   2-Oxoglutarate + L-Valine ⇌ 3-Methyl-2-oxobutanoate + L-Glutamate  (cytosol)
   Genes: WP_031575752.1 or WP_031577906.1

7. Valine dehydrogenase (VALDHr), EC 1.4.1.23, 1.4.1.9
   H2O + Nicotinamide adenine dinucleotide + L-Valine ⇌ 3-Methyl-2-oxobutanoate + H+ + Nicotinamide adenine dinucleotide - reduced + Ammonium  (cytosol)